Organism: Homo sapiens

Predicted complexes listed under this subunit:
- [this subunit], TMEM179B [hu.MAP3]
- TMEM223, [this subunit], ATP7B [hu.MAP3]
- [this subunit], VKORC1L1, AGPAT4 [hu.MAP]
- [this subunit], GJA1, FZD2, SIDT2, ALG6 [hu.MAP]
- GLCE, [this subunit], ALG11, ALG14, HAUS7, FADS3 [hu.MAP2]
- GPHRA, [this subunit], GJA1, VKORC1L1, FITM2, AGPAT4, AGPAT3 [hu.MAP]
- GPHRB, [this subunit], GJA1, VKORC1L1, FITM2, AGPAT4, AGPAT3 [hu.MAP]
- HAUS5, [this subunit], HAUS3, HAUS6, HAUS1, HAUS7, HAUS8, HAUS4, HAUS2 [hu.MAP2]
- HAUS5, [this subunit], ALG11, HAUS3, HAUS6, HAUS1, HAUS7, HAUS8, HAUS4, HAUS2 [hu.MAP2]

Subunit: GP1BB